Organism: Caballeronia sordidicola. Proteins placed by automatic annotation (unreviewed entries).

Member: apolipoprotein N-acyltransferase (EC 2.3.1.269). Genes: lnt (AWB64_03836, A0A158GZ07), lnt (BSU04_26185, A0A226WX21), lnt (PAMC26510_12025, A0A242MYS9)
  N-terminal S-1,2-diacyl-sn-glyceryl-L-cysteinyl-[lipoprotein] + a glycerophospholipid = N-acyl-S-1,2-diacyl-sn-glyceryl-L-cysteinyl-[lipoprotein] + a 2-acyl-sn-glycero-3-phospholipid + H(+) [RHEA:48228]

Pathway: lipoprotein biosynthesis (N-acyl transfer) (protein modification) in Caballeronia sordidicola.
